Glycerol degradation via glycerol kinase pathway in Erithacus rubecula

Class: Polyol metabolism. Proteins placed by automatic annotation (unreviewed entries).

Sub-pathway: sn-glycerol 3-phosphate from glycerol
Step 1 of 1: glycerol kinase (EC 2.7.1.30). Genes: Gk_1 (ERIRUB_R07878, A0A7K7GWY4)
  glycerol + ATP = sn-glycerol 3-phosphate + ADP + H(+) [RHEA:21644]

Not placed at a step:
Other members. Genes: Gk_0 (ERIRUB_R03322, A0A7K7GV18)
